Glycolysis / Gluconeogenesis - Ctenopharyngodon idella (grass carp)
KEGG pathway cide00010
Organism: Ctenopharyngodon idella (grass carp) (Eukaryotes > Animals > Fishes > Cypriniformes)
Genes are placed on KEGG's reference pathway by orthology. The organism may not use every step.
Class: Metabolism > Carbohydrate metabolism

Glycolysis is the process of converting glucose into pyruvate and generating small amounts of ATP (energy) and NADH (reducing power). It is a central pathway that produces important precursor metabolites: six-carbon compounds of glucose-6P and fructose-6P and three-carbon compounds of glycerone-P, glyceraldehyde-3P, glycerate-3P, phosphoenolpyruvate, and pyruvate. Acetyl-CoA, another important precursor metabolite, is produced by oxidative decarboxylation of pyruvate. When the enzyme genes of this pathway are examined in completely sequenced genomes, the reaction steps of three-carbon compounds from glycerone-P to pyruvate form a conserved core module, which is found in almost all organisms and which sometimes contains operon structures in bacterial genomes. Gluconeogenesis is a synthesis pathway of glucose from noncarbohydrate precursors. It is essentially a reversal of glycolysis with minor variations of alternative paths.

[Glycolysis (Embden-Meyerhof pathway), glucose => pyruvate (module M00001, complete in this genome)]
1) alpha-D-Glucose => alpha-D-Glucose 6-phosphate. ATP + alpha-D-Glucose <=> ADP + alpha-D-Glucose 6-phosphate (R01786, EC 2.7.1.1, 2.7.1.2). Catalysed by hexokinase: hkdc1 (127524898), hk1 (127524899), hk2 (127512817); glucokinase: gck (127518029). Alternatively: alpha-D-Glucose + ADP <=> alpha-D-Glucose 6-phosphate + AMP (R09085, EC 2.7.1.147). Catalysed by ADP-dependent glucokinase: adpgk (127507284), adpgk2 (127498808).
2) alpha-D-Glucose 6-phosphate <=> D-Fructose 6-phosphate (R13199, EC 5.3.1.9). Catalysed by glucose-6-phosphate isomerase: gpib (127499972), 127500228, gpia (127507013).
3) D-Fructose 6-phosphate => D-Fructose 1,6-bisphosphate. ATP + D-Fructose 6-phosphate <=> ADP + D-Fructose 1,6-bisphosphate (R00756, EC 2.7.1.11). Catalysed by 6-phosphofructokinase 1: pfkpa (127506244), pfkmb (127514685), pfkpb (127500611), pfklb (127522865), pfkla (127518834), pfkma (127505455).
4) D-Fructose 1,6-bisphosphate <=> Glycerone phosphate + D-Glyceraldehyde 3-phosphate (R01068, EC 4.1.2.13). Catalysed by fructose-bisphosphate aldolase, class I: aldob (127494072), aldoaa (127508594), aldoca (127495258), aldoab (127524097), aldocb (127503163).
5) Glycerone phosphate <=> D-Glyceraldehyde 3-phosphate. D-Glyceraldehyde 3-phosphate <=> Glycerone phosphate (R01015, EC 5.3.1.1). Catalysed by triosephosphate isomerase (TIM): tpi1a (127501463), tpi1b (127496639).
6) D-Glyceraldehyde 3-phosphate <=> 3-Phospho-D-glyceroyl phosphate. D-Glyceraldehyde 3-phosphate + Orthophosphate + NAD+ <=> 3-Phospho-D-glyceroyl phosphate + NADH + H+ (R01061, EC 1.2.1.12). Catalysed by glyceraldehyde 3-phosphate dehydrogenase (phosphorylating): gapdh (127497273); glyceraldehyde-3-phosphate dehydrogenase (phosphorylating), spermatogenic: gapdhs (127497014).
7) 3-Phospho-D-glyceroyl phosphate <=> 3-Phospho-D-glycerate. ATP + 3-Phospho-D-glycerate <=> ADP + 3-Phospho-D-glyceroyl phosphate (R01512, EC 2.7.2.3). Catalysed by phosphoglycerate kinase: pgk1 (127503600).
8) 3-Phospho-D-glycerate <=> 2-Phospho-D-glycerate. 2-Phospho-D-glycerate <=> 3-Phospho-D-glycerate (R01518, EC 5.4.2.11). Catalysed by 2,3-bisphosphoglycerate-dependent phosphoglycerate mutase: pgam2 (127503707), pgam1a (127524860), pgam1b (127519784); bisphosphoglycerate/phosphoglycerate mutase: bpgm (127507562).
9) 2-Phospho-D-glycerate <=> Phosphoenolpyruvate. 2-Phospho-D-glycerate <=> Phosphoenolpyruvate + H2O (R00658, EC 4.2.1.11). Catalysed by enolase 1/2/3: eno2 (127501459), eno1a (127505073), eno3 (127505601), eno1b (127514027); enolase 4: eno4 (127498304).
10) Phosphoenolpyruvate => Pyruvate. ATP + Pyruvate <=> ADP + Phosphoenolpyruvate (R00200, EC 2.7.1.40). Catalysed by pyruvate kinase: 127499457, 127499716, pkmb (127507411), pklr (127497505).

[Gluconeogenesis, oxaloacetate => fructose-6P (module M00003, complete in this genome)]
1) Oxaloacetate => Phosphoenolpyruvate. GTP + Oxaloacetate <=> GDP + Phosphoenolpyruvate + CO2 (R00431, EC 4.1.1.32). Catalysed by phosphoenolpyruvate carboxykinase (GTP): pck2 (127506370), pck1 (127514725). Alternatively: ITP + Oxaloacetate <=> IDP + Phosphoenolpyruvate + CO2 (R00726, EC 4.1.1.32). Catalysed by phosphoenolpyruvate carboxykinase (GTP): pck2, pck1.
2) Phosphoenolpyruvate <=> 2-Phospho-D-glycerate. Reaction R00658 (eno2, eno1a, eno3, eno1b, eno4), as in step 9 of module M00001.
3) 2-Phospho-D-glycerate <=> 3-Phospho-D-glycerate. Reaction R01518 (pgam2, pgam1a, pgam1b, bpgm), as in step 8 of module M00001.
4) 3-Phospho-D-glycerate <=> 3-Phospho-D-glyceroyl phosphate. Reaction R01512 (pgk1), as in step 7 of module M00001.
5) 3-Phospho-D-glyceroyl phosphate <=> D-Glyceraldehyde 3-phosphate. Reaction R01061 (gapdh, gapdhs), as in step 6 of module M00001.
6) D-Glyceraldehyde 3-phosphate <=> Glycerone phosphate. Reaction R01015 (tpi1a, tpi1b), as in step 5 of module M00001.
7) Glycerone phosphate + D-Glyceraldehyde 3-phosphate <=> D-Fructose 1,6-bisphosphate. Reaction R01068 (aldob, aldoaa, aldoca, aldoab, aldocb), as in step 4 of module M00001.
8) D-Fructose 1,6-bisphosphate => D-Fructose 6-phosphate. D-Fructose 1,6-bisphosphate + H2O <=> D-Fructose 6-phosphate + Orthophosphate (R00762, EC 3.1.3.11). Catalysed by fructose-1,6-bisphosphatase I: fbp1b (127512228), fbp2 (127513354), fbp1a (127513356).

[Pyruvate oxidation, pyruvate => acetyl-CoA (module M00307, complete in this genome)]
1) Pyruvate + Thiamin diphosphate => 2-(alpha-Hydroxyethyl)thiamine diphosphate. Pyruvate + Thiamin diphosphate <=> 2-(alpha-Hydroxyethyl)thiamine diphosphate + CO2 (R00014, EC 1.2.4.1). Catalysed by pyruvate dehydrogenase E1 component subunit alpha: pdha1a (127512181), pdha1b (127505801); pyruvate dehydrogenase E1 component subunit beta: pdhb (127521090).
2) 2-(alpha-Hydroxyethyl)thiamine diphosphate + Enzyme N6-(lipoyl)lysine <=> [Dihydrolipoyllysine-residue acetyltransferase] S-acetyldihydrolipoyllysine + Thiamin diphosphate (R03270, EC 1.2.4.1). Catalysed by pyruvate dehydrogenase E1 component subunit alpha: pdha1a, pdha1b; pyruvate dehydrogenase E1 component subunit beta: pdhb.
3) [Dihydrolipoyllysine-residue acetyltransferase] S-acetyldihydrolipoyllysine <=> Acetyl-CoA + Enzyme N6-(dihydrolipoyl)lysine. Acetyl-CoA + Enzyme N6-(dihydrolipoyl)lysine <=> CoA + [Dihydrolipoyllysine-residue acetyltransferase] S-acetyldihydrolipoyllysine (R02569, EC 2.3.1.12). Catalysed by pyruvate dehydrogenase E2 component (dihydrolipoyllysine-residue acetyltransferase): dlat (127503261).
Alternative to steps 1-3: Pyruvate => Acetyl-CoA. Pyruvate + CoA + NAD+ <=> Acetyl-CoA + CO2 + NADH + H+ (R00209, EC 1.2.1.104). Catalysed by pyruvate dehydrogenase E1 component subunit alpha: pdha1a, pdha1b; pyruvate dehydrogenase E1 component subunit beta: pdhb; dihydrolipoyl dehydrogenase: dldh (127507420); pyruvate dehydrogenase E2 component (dihydrolipoyllysine-residue acetyltransferase): dlat.
4) Enzyme N6-(dihydrolipoyl)lysine <=> Enzyme N6-(lipoyl)lysine. Enzyme N6-(dihydrolipoyl)lysine + NAD+ <=> Enzyme N6-(lipoyl)lysine + NADH + H+ (R07618, EC 1.8.1.4). Catalysed by dihydrolipoyl dehydrogenase: dldh.

[Further reactions]
alpha-D-Glucose <=> beta-D-Glucose (R01602, EC 5.1.3.3). Catalysed by aldose 1-epimerase: galm (127525327).
beta-D-Glucose => beta-D-Glucose 6-phosphate. ATP + beta-D-Glucose <=> ADP + beta-D-Glucose 6-phosphate (R01600, EC 2.7.1.1, 2.7.1.2). Catalysed by hexokinase: hkdc1, hk1, hk2; glucokinase: gck.
beta-D-Glucose <=> beta-D-Glucose 6-phosphate. beta-D-Glucose + ADP <=> beta-D-Glucose 6-phosphate + AMP (R09086, EC 2.7.1.147). Catalysed by ADP-dependent glucokinase: adpgk, adpgk2.
alpha-D-Glucose 6-phosphate => alpha-D-Glucose. alpha-D-Glucose 6-phosphate + H2O <=> alpha-D-Glucose + Orthophosphate (R01788, EC 3.1.3.9). Catalysed by glucose-6-phosphatase: g6pc1b (127508450), g6pc3 (127523368), g6pc1a.2 (127523689), g6pc1a.1 (127523691).
alpha-D-Glucose 6-phosphate <=> beta-D-Glucose 6-phosphate (R02739, EC 5.3.1.9). Catalysed by glucose-6-phosphate isomerase: gpib, 127500228, gpia.
alpha-D-Glucose 6-phosphate <=> beta-D-Fructose 6-phosphate (R02740, EC 5.3.1.9). Catalysed by glucose-6-phosphate isomerase: gpib, 127500228, gpia.
3-Phospho-D-glyceroyl phosphate <=> 2,3-Bisphospho-D-glycerate (R01662, EC 5.4.2.4). Catalysed by bisphosphoglycerate/phosphoglycerate mutase: bpgm.
2,3-Bisphospho-D-glycerate <=> 3-Phospho-D-glycerate. 2,3-Bisphospho-D-glycerate + Protein histidine <=> 3-Phospho-D-glycerate + Protein N(tau)-phospho-L-histidine (R01516, EC 5.4.2.11). Catalysed by bisphosphoglycerate/phosphoglycerate mutase: bpgm.
2,3-Bisphospho-D-glycerate => 2-Phospho-D-glycerate. 2,3-Bisphospho-D-glycerate + H2O <=> 2-Phospho-D-glycerate + Orthophosphate (R09532, EC 3.1.3.80). Catalysed by multiple inositol-polyphosphate phosphatase / 2,3-bisphosphoglycerate 3-phosphatase: minpp1b (127523377), minpp1a (127498494).
Acetate => Acetyl-CoA. ATP + Acetate + CoA <=> AMP + Diphosphate + Acetyl-CoA (R00235, EC 6.2.1.1). Catalysed by acetyl-CoA synthetase: acss2l (127507092), acss2 (127504995), acss1 (127498950).
Acetaldehyde <=> Acetate. Acetaldehyde + NAD+ + H2O <=> Acetate + NADH + H+ (R00710, EC 1.2.1.3). Catalysed by aldehyde dehydrogenase (NAD+): aldh16a1 (127509212), aldh3a2a (127495878), aldh3a1 (127496133), aldh3a2b (127503156), 127513243; aldehyde dehydrogenase family 9 member A1: aldh9a1b (127501951), aldh9a1a.1 (127517564); aldehyde dehydrogenase family 7 member A1: aldh7a1 (127520570).
Acetaldehyde <=> Acetate. Acetaldehyde + NADP+ + H2O <=> Acetate + NADPH + H+ (R00711, EC 1.2.1.5). Catalysed by aldehyde dehydrogenase (NAD(P)+): aldh3b1 (127509335), aldh3b4 (127512769).
(S)-Lactate <=> Pyruvate. (S)-Lactate + NAD+ <=> Pyruvate + NADH + H+ (R00703, EC 1.1.1.27). Catalysed by L-lactate dehydrogenase: ldhbb (127506628), ldha (127506701), ldhba (127510980).
Ethanol <=> Acetaldehyde. Ethanol + NADP+ <=> Acetaldehyde + NADPH + H+ (R00746, EC 1.1.1.2). Catalysed by alcohol dehydrogenase (NADP+): akr1a1b (127514816), akr1a1a (127513707).
Ethanol <=> Acetaldehyde. Ethanol + NAD+ <=> Acetaldehyde + NADH + H+ (R00754, EC 1.1.1.1). Catalysed by S-(hydroxymethyl)glutathione dehydrogenase / alcohol dehydrogenase: adh5 (127494235), 127494290, zgc:77938 (127494291), 127525570, 127525571.
D-Glucose 1-phosphate <=> alpha-D-Glucose 6-phosphate (R00959, EC 5.4.2.2). Catalysed by phosphoglucomutase: 127523241, pgm1 (127513990); phosphoglucomutase / phosphopentomutase: pgm2 (127522580).

[Compounds on the reference map, across all species]
Pyruvate; Acetyl-CoA; D-Glucose; Acetate; Oxaloacetate; Thiamin diphosphate; Phosphoenolpyruvate; Acetaldehyde; D-Fructose 6-phosphate; D-Glucose 1-phosphate; Glycerone phosphate; D-Glyceraldehyde 3-phosphate; (S)-Lactate; 3-Phospho-D-glycerate; beta-D-Glucose; 3-Phospho-D-glyceroyl phosphate; alpha-D-Glucose; D-Fructose 1,6-bisphosphate; Ethanol; 2-Phospho-D-glycerate; alpha-D-Glucose 6-phosphate; 2,3-Bisphospho-D-glycerate; beta-D-Glucose 6-phosphate; Salicin; 2-(alpha-Hydroxyethyl)thiamine diphosphate; Arbutin; Arbutin 6-phosphate; Salicin 6-phosphate; Enzyme N6-(lipoyl)lysine; Enzyme N6-(dihydrolipoyl)lysine; [Dihydrolipoyllysine-residue acetyltransferase] S-acetyldihydrolipoyllysine

[Modules complete in this genome]
Glycolysis, core module involving three-carbon compounds (M00002)
Gluconeogenesis, oxaloacetate => fructose-6P (M00003)
Glycolysis (Embden-Meyerhof pathway), glucose => pyruvate (M00001)
Pyruvate oxidation, pyruvate => acetyl-CoA (M00307)

[Related pathways]
Citrate cycle (TCA cycle); Pentose phosphate pathway; Starch and sucrose metabolism; Pyruvate metabolism; Propanoate metabolism
